L-homocysteine biosynthesis in Anopheles quadriannulatus

Class: Amino-acid biosynthesis. Proteins placed by automatic annotation (unreviewed entries).

Sub-pathway: L-homocysteine from S-adenosyl-L-homocysteine
Step 1 of 1: adenosylhomocysteinase (EC 3.13.2.1). Genes: AQUA004956 (A0A182X572), AQUA016696 (A0A2C9H885)
  S-adenosyl-L-homocysteine + H2O = L-homocysteine + adenosine [RHEA:21708]
